# GLP1R
Organism: Gallus gallus

Ligands in cell-cell communication lists:
1. GCG (Pro-glucagon): listed by ConnectomeDB2025; inferred from the human pair; PMID 11116211, 15528268, 7937318, 8404634